Organism: Glycomyces paridis. Proteins placed by automatic annotation (unreviewed entries).

Sub-pathway: AMP from ADP
Step 1 of 1: adenylate kinase (EC 2.7.4.3). Genes: adk (E9998_03920, A0A4V4HPX2)
  AMP + ATP = 2 ADP [RHEA:12973]

Sub-pathway: AMP from adenine
Step 1 of 1: adenine phosphoribosyltransferase (EC 2.4.2.7). Genes: apt (E9998_19540, A0A4S8PCF7)
  AMP + diphosphate = 5-phospho-alpha-D-ribose 1-diphosphate + adenine [RHEA:16609]

Pathway: AMP biosynthesis via salvage pathway (purine metabolism) in Glycomyces paridis.
